EMBL GEMs Geothrix fermentans DSM 14018: Folate Metabolism
Organism: Geothrix fermentans DSM 14018
12 reactions and 10 genes.
The model file names no subsystems; reactions are grouped by the subsystem or pathway that their identifiers have in BiGG, VMH, KEGG or MetaCyc, so a group may be only a fragment of its pathway.

1. Formimidoyltransferase cyclodeaminase reversible (FTCD), EC 4.3.1.4
   2 H+ + 5forthf c -> 5,10-Methenyltetrahydrofolate + Ammonium  (cytosol)

2. Methenyltetrahydrofolate cyclohydrolase (MTHFC), EC 3.5.4.9
   H2O + 5,10-Methenyltetrahydrofolate <-> 10-Formyltetrahydrofolate + H+  (cytosol)
   Genes: WP_026852572.1 or WP_026853429.1

3. Methylenetetrahydrofolate dehydrogenase (NADP) (MTHFD), EC 1.5.1.5
   5,10-Methylenetetrahydrofolate + Nicotinamide adenine dinucleotide phosphate <-> 5,10-Methenyltetrahydrofolate + Nicotinamide adenine dinucleotide phosphate - reduced  (cytosol)
   Genes: WP_026852572.1 or WP_026853429.1

4. Tetrahydrofolate aminomethyltransferase (THFAT), EC 2.1.2.10
   H2O + 5,10-Methenyltetrahydrofolate -> 5-Formyltetrahydrofolate + H+  (cytosol)
   Genes: WP_026852417.1

5. 5 formethyltetrahydrofolate cyclo ligase (FTHFCL), EC 6.3.3.2
   5-Formyltetrahydrofolate + ATP -> ADP + 5,10-Methenyltetrahydrofolate + Phosphate  (cytosol)
   Genes: WP_052571940.1

6. Glycolaldehyde dehydrogenase (GCALDD), EC 1.2.1.21
   Glycolaldehyde + H2O + Nicotinamide adenine dinucleotide -> Glycolate + 2 H+ + Nicotinamide adenine dinucleotide - reduced  (cytosol)
   Genes: WP_052571858.1

7. Formimidoyltransferase cyclodeaminase (GLUFORT), EC 4.3.1.4
   L-Glutamate + 5forthf c <-> H+ + 5,6,7,8-Tetrahydrofolate + N-Formimidoyl-L-glutamate  (cytosol)
   Genes: WP_026853931.1

8. Formate-tetrahydrofolate ligase (FTHFLi), EC 6.3.4.3
   ATP + Formate + 5,6,7,8-Tetrahydrofolate -> 10-Formyltetrahydrofolate + ADP + Phosphate  (cytosol)
   Genes: WP_084512562.1

9. 2-amino-4-hydroxy-6-hydroxymethyldihydropteridine diphosphokinase (HPPK)
   ATP + 2 Amino 4 hydroxy 6 hydroxymethyl 7 8 dihydropteridine -> AMP + H+ + 2 Amino 4 hydroxy 6 hydroxymethyl 7 8 dihydropteridine diphosphate  (cytosol)
   Genes: WP_052571149.1

10. Dihydropteroate synthase (FOLD3), EC 2.5.1.15
   4-Aminobenzoate + 2 Amino 4 hydroxy 6 hydroxymethyl 7 8 dihydropteridine diphosphate -> Dihydropteroate + Diphosphate  (cytosol)
   Genes: WP_052571856.1

11. Methylenetetrahydrofolate dehydrogenase  NAD (MTHFD2i), EC 1.5.1.15
   5,10-Methylenetetrahydrofolate + Nicotinamide adenine dinucleotide -> 5,10-Methenyltetrahydrofolate + Nicotinamide adenine dinucleotide - reduced  (cytosol)
   Genes: WP_026852572.1

12. 5 10 methylenetetrahydrofolatereductase  NADPH (MTHFR3), EC 1.5.1.20
   2 H+ + 5,10-Methylenetetrahydrofolate + Nicotinamide adenine dinucleotide phosphate - reduced -> 5-Methyltetrahydrofolate + Nicotinamide adenine dinucleotide phosphate  (cytosol)
   Genes: WP_043484598.1

Genes: WP_052571856.1, WP_052571940.1, WP_084512562.1, WP_052571858.1, WP_026853931.1, WP_052571149.1, WP_026852572.1, WP_026853429.1, WP_043484598.1, WP_026852417.1